EMBL GEMs Comamonas kerstersii 8943: Fatty acid activation
Organism: Comamonas kerstersii 8943
3 reactions and 3 genes.
The model file names no subsystems; reactions are grouped by the subsystem or pathway that their identifiers have in BiGG, VMH, KEGG or MetaCyc, so a group may be only a fragment of its pathway.

1. Fatty acid  CoA ligase  hexadecanoate, EC 6.2.1.3
   ATP + CoA + Hexadecanoate (n-C16:0) => AMP + Palmitoyl-CoA (n-C16:0CoA) + Diphosphate  (cytosol)
   Genes: B5M06_RS01360 [WP_054066710_1] or B5M06_RS11140 [WP_054066843_1] or B5M06_RS16135 [WP_054067200_1]

2. Fatty acid  CoA ligase  hexadecenoate
   ATP + CoA + Hexadecenoate (n-C16:1) => AMP + Hexadecenoyl-CoA (n-C16:1CoA) + Diphosphate  (cytosol)
   Genes: B5M06_RS01360 [WP_054066710_1] or B5M06_RS16135 [WP_054067200_1]

3. Fatty acid  CoA ligase  octadecenoate
   ATP + CoA + Octadecenoate (n-C18:1) => AMP + Octadecenoyl-CoA (n-C18:1CoA) + Diphosphate  (cytosol)
   Genes: B5M06_RS01360 [WP_054066710_1] or B5M06_RS16135 [WP_054067200_1]